Arginine biosynthesis in Thermomicrobium roseum DSM 5159

Genome GCF_000021685.1 (Other_Bacteria); 10 of 12 orthologous groups present.

- ArgB, N-acetylglutamate kinase (COG0548; EC 2.7.2.8): TRD_RS07085 (WP_041436857.1, 278 aa)
  N-acetyl-L-glutamate + ATP = N-acetyl-L-glutamyl 5-phosphate + ADP
- ArgC, N-acetyl-gamma-glutamylphosphate reductase (COG0002; EC 1.2.1.38): TRD_RS07095 (WP_015922465.1, 352 aa)
  N-acetyl-L-glutamate 5-semialdehyde + phosphate + NADP(+) = N-acetyl-L-glutamyl 5-phosphate + NADPH + H(+)
- ArgD, Acetylornithine aminotransferase (COG0160; EC 2.6.1.11): TRD_RS06825 (WP_015922405.1, 425 aa), TRD_RS10840 (WP_012642705.1, 429 aa)
  N(2)-acetyl-L-ornithine + 2-oxoglutarate = N-acetyl-L-glutamate 5-semialdehyde + L-glutamate
- ArgD, Acetylornithine aminotransferase (COG4992; EC 2.6.1.11;EC 2.6.1.17): TRD_RS07080 (WP_015922462.1, 395 aa)
  N(2)-acetyl-L-ornithine + 2-oxoglutarate = N-acetyl-L-glutamate 5-semialdehyde + L-glutamate; N-succinyl-(2S,6S)-2,6-diaminopimelate + 2-oxoglutarate = (S)-2-succinylamino-6-oxoheptanedioate + L-glutamate
- ArgE, Acetylornithine deacetylase (COG0624; EC 3.5.1.16): TRD_RS01320 (WP_012641693.1, 448 aa), TRD_RS01550 (WP_012641742.1, 373 aa), TRD_RS04820 (WP_015921999.1, 407 aa), TRD_RS04950 (WP_015922024.1, 404 aa), TRD_RS06830 (WP_015922406.1, 378 aa), TRD_RS07105 (WP_015922467.1, 364 aa), TRD_RS09825 (WP_012642636.1, 464 aa)
  N(2)-acetyl-L-ornithine + H2O = L-ornithine + acetate
- CarA, Carbamoylphosphate synthase small subunit (COG0505; EC 6.3.5.5): TRD_RS01030 (WP_012641626.1, 383 aa)
  hydrogencarbonate + L-glutamine + 2 ATP + H2O = carbamoyl phosphate + L-glutamate + 2 ADP + phosphate + 2 H(+)
- CarB, Carbamoylphosphate synthase large subunit (COG0458; EC 6.3.5.5): TRD_RS01025 (WP_012641625.1, 1078 aa)
  hydrogencarbonate + L-glutamine + 2 ATP + H2O = carbamoyl phosphate + L-glutamate + 2 ADP + phosphate + 2 H(+)
- ArgF, Ornithine carbamoyltransferase (COG0078; EC 2.1.3.3): TRD_RS06710 (WP_015922378.1, 321 aa)
  carbamoyl phosphate + L-ornithine = L-citrulline + phosphate + H(+)
- ArgG, Argininosuccinate synthase (COG0137; EC 6.3.4.5): TRD_RS13070 (WP_012642393.1, 407 aa)
  L-citrulline + L-aspartate + ATP = 2-(N(omega)-L-arginino)succinate + AMP + diphosphate + H(+)
- ArgH, Argininosuccinate lyase (COG0165; EC 4.3.2.1): TRD_RS00800 (WP_012641579.1, 485 aa)
  2-(N(omega)-L-arginino)succinate = fumarate + L-arginine
Not found in this genome: ArgA (COG1246), ArgJ (COG1364)
